DTTP biosynthesis in Gemmatirosa kalamazoonensis

Class: Pyrimidine metabolism. Proteins placed by automatic annotation (unreviewed entries).

Member: thymidylate synthase (FAD) (EC 2.1.1.148). Genes: thyX (J421_2361, W0RKD5)
  dUMP + (6R)-5,10-methylene-5,6,7,8-tetrahydrofolate + NADPH + H(+) = dTMP + (6S)-5,6,7,8-tetrahydrofolate + NADP(+) [RHEA:29043]
